# DNA replication - Methylophaga nitratireducenticrescens
KEGG pathway mej03030
Organism: Methylophaga nitratireducenticrescens (Prokaryotes > Bacteria > other Gammaproteobacteria > Methylophaga)
The steps and any description are KEGG's general ones. This genome's genes are matched to them by orthology.
Class: Genetic Information Processing > Replication and repair

A complex network of interacting proteins and enzymes is required for DNA replication. Generally, DNA replication follows a multistep enzymatic pathway. At the DNA replication fork, a DNA helicase (DnaB or MCM complex) precedes the DNA synthetic machinery and unwinds the duplex parental DNA in cooperation with the SSB or RPA. On the leading strand, replication occurs continuously in a 5 to 3 direction, whereas on the lagging strand, DNA replication occurs discontinuously by synthesis and joining of short Okazaki fragments. In prokaryotes, the leading strand replication apparatus consists of a DNA polymerase (pol III core), a sliding clamp (beta), and a clamp loader (gamma delta complex). The DNA primase (DnaG) is needed to form RNA primers. Normally, during replication of the lagging-strand DNA template, an RNA primer is removed either by an RNase H or by the 5 to 3 exonuclease activity of DNA pol I, and the DNA ligase joins the Okazaki fragments. In eukaryotes, three DNA polymerases (alpha, delta, and epsilon) have been identified. DNA primase forms a permanent complex with DNA polymerase alpha. PCNA and RFC function as a clamp and a clamp loader. FEN 1 and RNase H1 remove the RNA from the Okazaki fragments and DNA ligase I joins the DNA.

Genes
* Q7A_551: DNA polymerase III subunit epsilon [K02342; EC 2.7.7.7]
* Q7A_657: exonuclease [K02342; EC 2.7.7.7]
* Q7A_946: DNA polymerase III subunit epsilon [K02342; EC 2.7.7.7]
* Q7A_1516: DNA polymerase III subunit alpha [K02337; EC 2.7.7.7]
* Q7A_1254: DNA polymerase III, subunit gamma and tau [K02343; EC 2.7.7.7]
* holB (Q7A_2008): DNA polymerase III subunit delta' [K02341; EC 2.7.7.7]
* holA (Q7A_1277): DNA polymerase III subunit delta [K02340; EC 2.7.7.7]
* Q7A_2223: DNA polymerase III subunit chi [K02339; EC 2.7.7.7]
* Q7A_157: DNA polymerase III subunit beta [K02338; EC 2.7.7.7]
* Q7A_992: replicative DNA helicase [K02314; EC 5.6.2.3]
* Q7A_342: DNA primase [K02316; EC 2.7.7.101]
* Q7A_600: single-stranded DNA-binding protein [K03111]
* Q7A_550: ribonuclease HI [K03469; EC 3.1.26.4]
* Q7A_2272: ribonuclease HII [K03470; EC 3.1.26.4]
* Q7A_2480: DNA polymerase I [K02335; EC 2.7.7.7]
* Q7A_1905: DNA ligase (NAD(+)) LigA [K01972; EC 6.5.1.2]
